MapMan bin: Cellular respiration > oxidative phosphorylation > NADH dehydrogenase complex > assembly > assembly factor (CIAF1)
Species: Ceratophyllum demersum
Database: MapMan bin assignment (PLAZA 5.0)
Identifier: 2.4.1.5.1
Parent bin: Cellular respiration > oxidative phosphorylation > NADH dehydrogenase complex > assembly

Genes assigned to this bin (1):
- CDE05G2406
